A KEGG organism pathway
Organism: Ornithorhynchus anatinus (platypus) (Eukaryotes > Animals > Mammals > Monotremata)
Genes are placed on KEGG's reference pathway by orthology. The organism may not use every step.

## Interactions and regulation (reference wiring, genes placed by orthology)
  Key: -> activation, -| inhibition, => induced expression, =| repressed expression, --- binding, -+- dissociation, ..> indirect effect, -/- lost interaction, ... state change.
  PTPRC -> LYN (dephosphorylation)
  LYN -> 100093395 [FCGR1A] (phosphorylation)
  100093395 [FCGR1A] --- CRK/CRKL (indirect effect)
  PIK3CB group (PIK3CB, PIK3CA, PIK3CG, PIK3R5, PIK3R2, PIK3R3, 100084726 [PIK3R1_2_3]) -> PLCG1/PLCG2 (binding/association)
  PIK3CB group -> AMPH (indirect effect)
  PIK3CB group -> Phosphatidylinositol-3,4,5-trisphosphate
  Phosphatidylinositol-3,4,5-trisphosphate --- PLCG1/PLCG2
  Phosphatidylinositol-3,4,5-trisphosphate -> PLD1; AKT3/AKT1
  Phosphatidylinositol-3,4,5-trisphosphate -> MYO10 (indirect effect)
  AKT3/AKT1 -> RPS6KB2/RPS6KB1
  PLCG1/PLCG2 -> D-myo-Inositol 1,4,5-trisphosphate; Diacylglycerol
  PLD1 -> SPHK2/SPHK1
  PLD1 -> Phosphatidate
  Phosphatidate -> PIP5K1B/PIP5K1C; PLPP1/100083232 [PLPP1_2_3]/100090109 [PLPP1_2_3]
  PLPP1/100083232 [PLPP1_2_3]/100090109 [PLPP1_2_3] -> Diacylglycerol
  PIP5K1B/PIP5K1C -> 1-Phosphatidyl-D-myo-inositol 4,5-bisphosphate
  1-Phosphatidyl-D-myo-inositol 4,5-bisphosphate --- GSN/SCIN/100080597 [GSN] (indirect effect)
  1-Phosphatidyl-D-myo-inositol 4,5-bisphosphate -> WASL/WAS
  WASL/WAS -> ARPC5L group (ARPC5L, ARPC5, ARPC4, ARPC3, ARPC1B, ARPC1A, ARPC2)
  SPHK2/SPHK1 -> Sphingosine 1-phosphate
  100091720 [IGH]/100078549 [IGH] -> 100093395 [FCGR1A] (binding/association)
  RAF1 -> MAP2K1 (phosphorylation)
  MAP2K1 -> MAPK1 (phosphorylation)
  Calcium cation -> PRKCA; GSN/SCIN/100080597 [GSN]
  PRKCA -> NCF1
  ARF6/100093050 [ARF6] -> PLD1; PIP5K1B/PIP5K1C
  VAV3/VAV2/VAV1 -> RAC1/RAC2
  VAV3/VAV2/VAV1 -> CDC42 (indirect effect)
  CDC42 -> the complex of WASL/WAS + VASP
  RAC1/RAC2 -> PIP5K1B/PIP5K1C; PAK1
  RAC1/RAC2 -> WASF1/WASF3/100073372 [WASF3]; ARF6/100093050 [ARF6] (indirect effect)
  WASF1/WASF3/100073372 [WASF3] -> ARPC5L group
  PAK1 -> LIMK1/LIMK2 (phosphorylation)
  LIMK1/LIMK2 -| CFL2 (phosphorylation)
  ASAP2/ASAP1 -> ARF6/100093050 [ARF6]

## Genes
  100091720: ig heavy chain V-III region VH26-like [K06856]
  100078549: uncharacterized LOC100078549 [K06856]
  100093395: high affinity immunoglobulin gamma Fc receptor I-like [K06498]
  PTPRC (100074271): protein tyrosine phosphatase, receptor type, C [K06478; EC 3.1.3.48]
  LYN (100079507): tyrosine-protein kinase Lyn-like [K05854; EC 2.7.10.2]
  PIK3CB (100086270): phosphatidylinositol-4,5-bisphosphate 3-kinase, catalytic subunit beta [K00922; EC 2.7.1.153]
  PIK3CA (100073788): phosphatidylinositol-4 [K00922; EC 2.7.1.153]
  PIK3CG (100078046): phosphatidylinositol-4 [K00922; EC 2.7.1.153]
  PIK3R5 (100084050): phosphoinositide 3-kinase regulatory subunit 5-like [K02649]
  PIK3R2 (100080187): phosphoinositide-3-kinase, regulatory subunit 2 (beta) [K02649]
  100084726: phosphatidylinositol 3-kinase regulatory subunit alpha-like [K02649]
  PIK3R3 (100082075): phosphatidylinositol 3-kinase regulatory subunit gamma-like [K02649]
  AKT3 (100083320): RAC-gamma serine/threonine-protein kinase-like [K04456; EC 2.7.11.1]
  AKT1 (100081473): RAC-alpha serine/threonine-protein kinase-like [K04456; EC 2.7.11.1]
  RPS6KB2 (100087780): serine/threonine-protein kinase psk1-like [K04688; EC 2.7.11.1]
  RPS6KB1 (100078852): ribosomal protein S6 kinase beta-1-like [K04688; EC 2.7.11.1]
  PLCG1 (100078757): 1-phosphatidylinositol-4 [K01116; EC 3.1.4.11]
  PLCG2 (100076776): 1-phosphatidylinositol-4 [K05859; EC 3.1.4.11]
  RAF1 (100089456): RAF proto-oncogene serine/threonine-protein kinase-like [K04366; EC 2.7.11.1]
  MAP2K1 (100080362): dual specificity mitogen-activated protein kinase kinase 1-like [K04368; EC 2.7.12.2]
  MAPK1 (100085480): mitogen-activated protein kinase 1-like [K04371; EC 2.7.11.24]
  MARCKSL1 (100091531): MARCKS-related protein-like [K13536]
  PLD1 (100083157): phospholipase D1-like [K01115; EC 3.1.4.4]
  100083232: lipid phosphate phosphohydrolase 1-like [K01080; EC 3.1.3.4, 3.1.3.113, 3.1.3.114, 3.1.3.115]
  100090109: lipid phosphate phosphohydrolase 3-like [K01080; EC 3.1.3.4, 3.1.3.113, 3.1.3.114, 3.1.3.115]
  PLPP1 (100084258): lipid phosphate phosphohydrolase 1-like [K01080; EC 3.1.3.4, 3.1.3.113, 3.1.3.114, 3.1.3.115]
  SPHK2 (100087297): sphingosine kinase 2-like [K04718; EC 2.7.1.91]
  SPHK1 (100076678): sphingosine kinase 1-like [K04718; EC 2.7.1.91]
  PRKCA (100079107): protein kinase C alpha type-like [K02677; EC 2.7.11.13]
  NCF1 (100088825): neutrophil cytosol factor 1-like [K08011]
  GSN (100081862): gelsolin-like [K05768]
  100080597: gelsolin-like [K05768]
  SCIN (100079687): adseverin-like [K05768]
  VAV3 (100075831): guanine nucleotide exchange factor VAV3-like [K05730]
  VAV2 (100073433): vav 2 guanine nucleotide exchange factor [K05730]
  VAV1 (100085604): proto-oncogene vav-like [K05730]
  CDC42 (100086186): cell division control protein 42 homolog [K04393]
  WASL (100076423): uncharacterized LOC100076423 [K05747]
  WAS (100089883): wiskott-Aldrich syndrome protein-like [K05747]
  VASP (100092830): vasodilator-stimulated phosphoprotein-like [K06274]
  ARPC5L (100078118): actin-related protein 2/3 complex subunit 5-like protein-like [K05754]
  ARPC5 (100081992): actin-related protein 2/3 complex subunit 5-like [K05754]
  ARPC4 (100681488): actin-related protein 2/3 complex subunit 4-like [K05755]
  ARPC3 (100073901): actin-related protein 2/3 complex subunit 3-like [K05756]
  ARPC1B (100078800): actin related protein 2/3 complex, subunit 1B, 41kDa [K05757]
  ARPC1A (100078836): actin related protein 2/3 complex, subunit 1A, 41kDa [K05757]
  ARPC2 (100085685): actin-related protein 2/3 complex subunit 2-like [K05758]
  RAC1 (100076220): ras-related C3 botulinum toxin substrate 1-like [K04392]
  RAC2 (100092844): ras-related C3 botulinum toxin substrate 2-like [K07860]
  WASF1 (100075943): wiskott-Aldrich syndrome protein family member 1-like [K05753]
  100073372: wiskott-Aldrich syndrome protein family member 3-like [K06083]
  WASF3 (100089353): WAS protein family, member 3 [K06083]
  PAK1 (100086384): serine/threonine-protein kinase PAK 1-like [K04409; EC 2.7.11.1]
  LIMK1 (100079954): LIM domain kinase 1-like [K05743; EC 2.7.11.1]
  LIMK2 (100074515): LIM domain kinase 2 [K05744; EC 2.7.11.1]
  CFL2 (100081338): cofilin-2-like [K05765]
  PIP5K1B (100074263): phosphatidylinositol-4-phosphate 5-kinase type-1 beta-like [K00889; EC 2.7.1.68]
  PIP5K1C (100080469): phosphatidylinositol-4-phosphate 5-kinase, type I, gamma [K00889; EC 2.7.1.68]
  100093050: ADP-ribosylation factor 6-like [K07941]
  ARF6 (100077992): ADP-ribosylation factor 6-like [K07941]
  CRK (100092854): adapter molecule crk-like [K04438]
  CRKL (100076081): crk-like protein-like [K04438]
  DOCK2 (100077856): dedicator of cytokinesis 2 [K12367]
  ASAP2 (100088184): arf-GAP with SH3 domain [K12488]
  ASAP1 (100076691): ArfGAP with SH3 domain, ankyrin repeat and PH domain 1 [K12488]
  INPP5D (100092282): phosphatidylinositol-3 [K03084; EC 3.1.3.86]
  INPPL1 (100088229): phosphatidylinositol-3 [K15909; EC 3.1.3.86]
  AMPH (100080570): amphiphysin [K12562]
  MYO10 (100079898): myosin X [K12559]

This pathway is Fc gamma R-mediated phagocytosis - Ornithorhynchus anatinus (platypus).
KEGG pathway oaa04666
Class: Organismal Systems > Immune system
